Chlorella Ohadii GEM (fayazsoleymani/c_ohadii_GEM), a genome-scale metabolic model of Chlorella ohadii: subsystems with one or two reactions (part 7 of 7)

Taurine and hypotaurine metabolism
- galactinol + H2O -> D-Galactose + myo-inositol in the cytoplasm. 3-O-alpha-D-Galactosyl-1D-myo-inositol galactohydrolase;, encoded by KAI7846119.1 or KAI7846122.1.

Fatty acid degradation
- Cholesterol ester + H2O -> cholesterol + Fatty acid in the mitochondrion. cholesterol ester acylhydrolase, encoded by KAI7838318.1 or KAI7841938.1 or KAI7838584.1 or KAI7844766.1 or KAI7838626.1.
- H+ + NADPH + oxygen + all-trans-retinoate -> H2O + NADP+ + all-trans-5,6-Epoxyretinoic acid in the mitochondrion. R08391_mitochondrion, encoded by KAI7842088.1 or KAI7836150.1 or KAI7836525.1 or KAI7836607.1 or KAI7837331.1 or KAI7837525.1 or KAI7840956.1 or KAI7841363.1.

Sphingolipid metabolism
- NAD+ + H2O + (S)-methylmalonate-semialdehyde -> methylmalonate + NADH + H+ in the cytoplasm. (S)-Methylmalonate semialdehyde:NAD+ oxidoreductase, encoded by KAI7838277.1 or KAI7843054.1 or KAI7843680.1 or KAI7845087.1.

Pantothenate and CoA biosynthesis
- S-adenosyl-L-methionine + xanthurenate -> S-adenosyl-L-homocysteine + 8-Methoxykynurenate in the cytoplasm. rxn02781, encoded by KAI7846222.1 or KAI7838547.1.

Caffeine metabolism
- (6Z,9Z,12Z,15Z,18Z,21Z)-Tetracosahexaenoyl-CoA + oxygen -> (2E,6Z,9Z,12Z,15Z,18Z,21Z)-Tetracosaheptaenoyl-CoA + hydrogen peroxide in the peroxisome. (6Z,9Z,12Z,15Z,18Z,21Z)-tetracosahexaenoyl-CoA:oxygen 2-oxidoreductase, encoded by KAI7838260.1 and KAI7838456.1 and KAI7839891.1 and KAI7841362.1.

Cutin, suberine and wax biosynthesis
- lotaustralin + H2O -> (2S)-2-hydroxy-2-methylbutanenitrile + beta-D-glucopyranose in the cytoplasm. beta-D-glucoside glucohydrolase, encoded by KAI7837513.1 or KAI7841512.1 or KAI7841916.1 or KAI7839664.1 or KAI7836464.1 or KAI7836814.1.

Phosphonate and phosphinate metabolism
- 3-phosphonopyruvate + H2O + acetyl-CoA -> (R)-2-(Phosphonomethyl)malate + coenzyme A in the endoplasmicReticulum. acetyl-CoA:3-phosphonopyruvate C-acetyltransferase, encoded by KAI7837939.1.

Biosynthesis of various plant secondary metabolites
- dZDP + ATP -> dZTP + ADP in the cytoplasm. nucleoside-diphosphate kinase, encoded by (KAI7844367.1 and KAI7845218.1) or KAI7840054.1.
- 3,5-Dehydroshikimate -> Gallate in the cytoplasm. R12886, no gene assigned.

Riboflavin metabolism
- 3-dehydroshikimate + NADP+ -> 3,5-Dehydroshikimate + NADPH + H+ in the cytoplasm. R12885, encoded by KAI7844252.1.
- H2O + prenyl diphosphate -> Dimethylallyl phosphate + phosphoric acid in the cytoplasm. prenyl diphosphate diphosphate phosphohydrolase, encoded by KAI7840091.1.

Degradation of flavonoids
- (12S)-HPETE + 2 glutathione -> 12(S)-HETE + H2O + glutathione disulfide in the chloroplast. glutathione:12(S)-HPETE oxidoreductase, encoded by KAI7836138.1 or KAI7837566.1 or KAI7839624.1.

Ubiquinone and other terpenoid-quinone biosynthesis
- Bathorhodopsin -> Lumirhodopsin in the cytoplasm. rxn03415, no gene assigned.

Nitrotoluene degradation
- (1S,2R)-Naphthalene 1,2-oxide -> 2-naphthol in the cytoplasm. rxn04819, no gene assigned.

Chloroalkane and chloroalkene degradation
- Aldoifosfamide -> acrolein + Isophosphoramide mustard in the cytoplasm. rxn11817, no gene assigned.
- orotate + 5-phospho-alpha-D-ribose 1-diphosphate -> orotidine 5'-phosphate + diphosphate in the thylakoidPlastid. orotate phosphoribosyltransferase (EC 2.4.2.10), encoded by KAI7841353.1.

arachidonate biosynthesis II (bacteria)
- acetyl-CoA + 9 malonyl-CoA + 14 NADPH + 22 H+ -> 9 CO2 + 10 coenzyme A + 14 NADP+ + 8 H2O + arachidonate in the cytoplasm. arachidonate synthase, no gene assigned.

S-methyl-5-thio-alpha-D-ribose 1-phosphate degradation II
- S-methyl-5-thio-alpha-D-ribose 1-phosphate -> 5-(methylsulfanyl)-ribulose 1-phosphate in the cytoplasm. methylthioribose-1-phosphate isomerase;5-methylthioribose-1-phosphate isomerase (EC 5.3.1.23), no gene assigned.

neoxanthin biosynthesis
- violaxanthin -> trans-neoxanthin in the cytoplasm. neoxanthin synthase (EC 5.3.99.9), no gene assigned.
- trans-neoxanthin -> 9'-cis-neoxanthin in the cytoplasm. neoxanthin isomerase, no gene assigned.

fatty acid synthesis
- coenzyme A + ATP + stearate -> diphosphate + AMP + stearoyl-CoA in the endoplasmicReticulum. long chain fatty acyl-CoA synthetase, encoded by KAI7842012.1.
- coenzyme A + ATP + oleate -> oleoyl-CoA + diphosphate + AMP in the endoplasmicReticulum. long chain fatty acyl-CoA synthetase, encoded by KAI7842012.1.

lysophosphatidic acid synthesis, chloroplast
- sn-glycerol 3-phosphate + Oleoyl-ACPs -> [GP1005] LPA(18:1(9Z)/0:0), prokaryotic + Acyl-carrier protein in the chloroplast. glycerol 3-phosphate acyltransferase, encoded by KAI7843474.1.
- Stearoyl-ACPs + sn-glycerol 3-phosphate -> [GP1005] LPA(18:0/0:0), prokaryotic + Acyl-carrier protein in the chloroplast. glycerol 3-phosphate acyltransferase, encoded by KAI7843474.1.

CDP-diacylglycerol synthesis, chloroplast
- [GP1001] PA(18:1(9Z)/16:0), prokaryotic + H+ + CTP -> [GP1301] CDP-DG(18:1(9Z)/16:0), prokaryotic + diphosphate in the chloroplast. CDP-diacylglycerol synthase, encoded by KAI7843445.1.

phosphatidylglycerophosphate synthesis, chloroplast
- [GP1301] CDP-DG(18:1(9Z)/16:0), prokaryotic + sn-glycerol 3-phosphate -> [GP0501] PGP(18:1(9Z)/16:0), prokaryotic + H+ + CMP in the chloroplast. phosphatidylglycerol-phosphate synthase, encoded by KAI7835424.1.

CDP-diacylglycerol synthesis, endoplasmic reticulum
- [GP1001] PA(18:1(9Z)/16:0), prokaryotic + H+ + CTP -> [GP1301] CDP-DG(18:1(9Z)/16:0), prokaryotic + diphosphate in the chloroplast. CDP-diacylglycerol synthase, encoded by KAI7843445.1.

phosphatidylinositol synthesis, endoplasmic reticulum
- [GP1301] CDP-DG(18:1(9Z)/16:0), prokaryotic + myo-inositol -> [GP0601] PI(18:1(9Z)/16:0) + H+ + CMP in the chloroplast. phosphatidylinositol synthase, encoded by KAI7835388.1.

phosphatidylethanolamine synthesis, endoplasmic reticulum
- [GL0201] DG(18:0/18:1(9Z)) + CDP-ethanolamine -> [GP0201] PE(18:0/18:1(9Z)) + H+ + CMP in the endoplasmicReticulum. ethanolaminephosphotransferase, no gene assigned.
- [GL0201] DG(18:1(9Z)/18:1(9Z)) + CDP-ethanolamine -> [GP0201] PE(18:1(9Z)/18:1(9Z)) + H+ + CMP in the endoplasmicReticulum. ethanolaminephosphotransferase, no gene assigned.

lactose degradation III
- H2O + Man7GlcNAc2-protein-A123B2 -> beta-D-mannopyranose + Man6-GlcNAc2-protein-A12B2 in the chloroplast. Man7GlcNAc2 isomer 7A1,2,3B2 1,2-alpha-mannosidase_chloroplast, encoded by KAI7835449.1 or KAI7837180.1.

arsenate detoxification I (mammalian)
- arsenic triglutathione + 2 Red-Thioredoxin + 2 S-adenosyl-L-methionine + H2O -> 2 S-adenosyl-L-homocysteine + dimethylarsonite + 3 glutathione + 2 Ox-Thioredoxin in the lysosomeVacuole. S-adenosyl-L-methionine:arsenite As-methyltransferase_lysosomeVacuole (EC 2.1.1.137), encoded by KAI7839437.1 or KAI7840913.1.

queuosine biosynthesis II (queuine salvage)
- hn + a dimer of adjacent 2'-deoxycytidines in DNA -> two adjacent 2'-deoxycytidines in DNA in the endoplasmicReticulum. deoxyribodipyrimidine photolyase_endoplasmicReticulum (EC 4.1.99.3), encoded by KAI7839727.1 or KAI7843632.1.

beta-alanine biosynthesis IV
- H2O + lactulose -> beta-D-galactopyranose + Fructofuranose in the extracellular. lactulose galactohydrolase_extracellular, encoded by KAI7835592.1 or KAI7835594.1 or KAI7835595.1.

spermine and spermidine degradation III
- H2O + lactulose -> beta-D-galactopyranose + Fructofuranose in the extracellular. lactulose galactohydrolase_extracellular, encoded by KAI7835592.1 or KAI7835594.1 or KAI7835595.1.
- coenzyme A + NAD+ + 2-oxoglutarate -> CO2 + NADH + succinyl-CoA in the mitochondrion. dihydrolipoamide dehydrogenase;2-oxoglutarate dehydrogenase;2-ketoglutarate dehydrogenase system_mitochondrion (EC 1.2.1.105), encoded by (KAI7839906.1 and KAI7843659.1 and KAI7843660.1) or KAI7838140.1.

pyruvate fermentation to (R)-acetoin I
- H+ + NADPH + 3-Oxo-octanoyl-ACPs -> NADP+ + 3-Hydroxy-octanoyl-ACPs in the chloroplast. (R)-3-hydroxyoctanoyl-[acp] reductase;(R)-3-hydroxyoctanoyl-[acyl-carrier-protein]:NADP+ oxidoreductase;3-oxooctanoyl-[acyl-carrier protein] reductase_chloroplast (EC 1.1.1.100), encoded by KAI7836863.1 or KAI7842249.1.

pyruvate fermentation to (S)-acetoin
- H+ + NADPH + 3-Oxo-octanoyl-ACPs -> NADP+ + 3-Hydroxy-octanoyl-ACPs in the chloroplast. (R)-3-hydroxyoctanoyl-[acp] reductase;(R)-3-hydroxyoctanoyl-[acyl-carrier-protein]:NADP+ oxidoreductase;3-oxooctanoyl-[acyl-carrier protein] reductase_chloroplast (EC 1.1.1.100), encoded by KAI7836863.1 or KAI7842249.1.

alkane biosynthesis I
- H+ + perakine + NADPH -> raucaffrinoline + NADP+ in the lysosomeVacuole. perakine reductase_lysosomeVacuole (EC 1.1.1.317), encoded by KAI7846104.1 or KAI7846115.1.

complex N-linked glycan biosynthesis (vertebrates)
- 7,8-dihydropteroate + ATP + L-glutamate -> ADP + H+ + phosphate + 7,8-dihydrofolate monoglutamate in the mitochondrion. dihydrofolate synthetase;folylpolyglutamate synthase_mitochondrion (EC 6.3.2.12), encoded by KAI7836146.1 and KAI7844583.1.

4-coumarate degradation (aerobic)
- Mannosyl5-N-Glycans + UDP-N-acetyl-alpha-D-glucosamine -> H+ + UDP + Mannosyl5-N-acetyl-glucosamine2-R in the mitochondrion. alpha-1,3-mannosyl-glycoprotein 2-beta-N-acetylglucosaminyltransferase_mitochondrion (EC 2.4.1.101), encoded by KAI7838891.1 or KAI7840199.1.

4-coumarate degradation (anaerobic)
- Mannosyl5-N-Glycans + UDP-N-acetyl-alpha-D-glucosamine -> H+ + UDP + Mannosyl5-N-acetyl-glucosamine2-R in the mitochondrion. alpha-1,3-mannosyl-glycoprotein 2-beta-N-acetylglucosaminyltransferase_mitochondrion (EC 2.4.1.101), encoded by KAI7838891.1 or KAI7840199.1.

4-hydroxybenzoate biosynthesis III (plants)
- Mannosyl5-N-Glycans + UDP-N-acetyl-alpha-D-glucosamine -> H+ + UDP + Mannosyl5-N-acetyl-glucosamine2-R in the mitochondrion. alpha-1,3-mannosyl-glycoprotein 2-beta-N-acetylglucosaminyltransferase_mitochondrion (EC 2.4.1.101), encoded by KAI7838891.1 or KAI7840199.1.

flavonoid biosynthesis
- Mannosyl5-N-Glycans + UDP-N-acetyl-alpha-D-glucosamine -> H+ + UDP + Mannosyl5-N-acetyl-glucosamine2-R in the mitochondrion. alpha-1,3-mannosyl-glycoprotein 2-beta-N-acetylglucosaminyltransferase_mitochondrion (EC 2.4.1.101), encoded by KAI7838891.1 or KAI7840199.1.

flavonoid di-C-glucosylation
- Mannosyl5-N-Glycans + UDP-N-acetyl-alpha-D-glucosamine -> H+ + UDP + Mannosyl5-N-acetyl-glucosamine2-R in the mitochondrion. alpha-1,3-mannosyl-glycoprotein 2-beta-N-acetylglucosaminyltransferase_mitochondrion (EC 2.4.1.101), encoded by KAI7838891.1 or KAI7840199.1.

naringenin biosynthesis (engineered)
- Mannosyl5-N-Glycans + UDP-N-acetyl-alpha-D-glucosamine -> H+ + UDP + Mannosyl5-N-acetyl-glucosamine2-R in the mitochondrion. alpha-1,3-mannosyl-glycoprotein 2-beta-N-acetylglucosaminyltransferase_mitochondrion (EC 2.4.1.101), encoded by KAI7838891.1 or KAI7840199.1.

phaselate biosynthesis
- Mannosyl5-N-Glycans + UDP-N-acetyl-alpha-D-glucosamine -> H+ + UDP + Mannosyl5-N-acetyl-glucosamine2-R in the mitochondrion. alpha-1,3-mannosyl-glycoprotein 2-beta-N-acetylglucosaminyltransferase_mitochondrion (EC 2.4.1.101), encoded by KAI7838891.1 or KAI7840199.1.

rosmarinic acid biosynthesis I
- Mannosyl5-N-Glycans + UDP-N-acetyl-alpha-D-glucosamine -> H+ + UDP + Mannosyl5-N-acetyl-glucosamine2-R in the mitochondrion. alpha-1,3-mannosyl-glycoprotein 2-beta-N-acetylglucosaminyltransferase_mitochondrion (EC 2.4.1.101), encoded by KAI7838891.1 or KAI7840199.1.

umbelliferone biosynthesis
- Mannosyl5-N-Glycans + UDP-N-acetyl-alpha-D-glucosamine -> H+ + UDP + Mannosyl5-N-acetyl-glucosamine2-R in the mitochondrion. alpha-1,3-mannosyl-glycoprotein 2-beta-N-acetylglucosaminyltransferase_mitochondrion (EC 2.4.1.101), encoded by KAI7838891.1 or KAI7840199.1.

caffeoylglucarate biosynthesis
- H+ + pyruvate + Pyruvate-dehydrogenase-lipoate -> Pyruvate-dehydrogenase-acetylDHlipoyl + CO2 in the mitochondrion. pyruvate:[dihydrolipoyllysine-residue acetyltransferase]-lipoyllysine 2-oxidoreductase;pyruvate dehydrogenase;pyruvate dehydrogenase (lipoamide)_mitochondrion (EC 1.2.4.1), encoded by KAI7835873.1 and KAI7836675.1 and KAI7839908.1 and KAI7846180.1.

trans-caffeate degradation (aerobic)
- H+ + pyruvate + Pyruvate-dehydrogenase-lipoate -> Pyruvate-dehydrogenase-acetylDHlipoyl + CO2 in the mitochondrion. pyruvate:[dihydrolipoyllysine-residue acetyltransferase]-lipoyllysine 2-oxidoreductase;pyruvate dehydrogenase;pyruvate dehydrogenase (lipoamide)_mitochondrion (EC 1.2.4.1), encoded by KAI7835873.1 and KAI7836675.1 and KAI7839908.1 and KAI7846180.1.

oleate biosynthesis II (animals and fungi)
- 2-oxoglutarate + oxygen + L-proline -> CO2 + succinate + trans-4-hydroxy-L-proline in the cytoplasm. L-proline trans-4-hydroxylase_cytoplasm (EC 1.14.11.57), encoded by KAI7835426.1 or KAI7835432.1 or KAI7836362.1 or KAI7841722.1 or KAI7842228.1 or KAI7843569.1 or KAI7843720.1 or KAI7843911.1 or KAI7844137.1 or KAI7845460.1.

cinnamoyl-CoA biosynthesis
- ATP + Ceramides -> ADP + H+ + CPD-502 in the mitochondrion. CERAMIDE-KINASE-RXN_mitochondrion (EC 2.7.1.138), encoded by KAI7840194.1 or KAI7843397.1.

2-deoxy-D-ribose degradation I
- L-cysteine + O-succinyl-L-homoserine -> H+ + succinate + L-cystathionine in the chloroplast. cystathionine gamma-synthase;O-succinylhomoserine(thiol)-lyase;cystathionine gamma-lyase_chloroplast (EC 2.5.1.48), encoded by KAI7839042.1 or KAI7840160.1 or KAI7841107.1.
- H+ [thylakoidPlastid] -> H+ [endoplasmicReticulum]. tRXN_PROTON_th_en, no gene assigned. Closed in the default model.

L-cysteine biosynthesis VI (from L-methionine)
- H2O + oxygen + metanephrine -> hydrogen peroxide + methylamine + 3-methoxy-4-hydroxyphenylglycolaldehyde in the mitochondrion. metanephrine oxidase_mitochondrion (EC 1.4.3.4), encoded by KAI7841213.1 or KAI7837241.1 or KAI7838052.1 or KAI7838053.1 or KAI7839402.1 or KAI7842303.1 or KAI7842911.1 or KAI7845494.1 or KAI7846465.1.

L-carnitine biosynthesis
- H2O + NAD-P-OR-NOP + coniferaldehyde -> 2 H+ + NADH-P-OR-NOP + ferulate in the mitochondrion. coniferaldehyde:NAD(P)+ oxidoreductase_mitochondrion (EC 1.2.1.68), encoded by KAI7838277.1 or KAI7843054.1 or KAI7845087.1.

ferulate and sinapate biosynthesis
- H2O + oxygen + Demethylcitalopram -> hydrogen peroxide + methylamine + Citalopram aldehyde in the mitochondrion. Demethylcitalopram:oxygen oxidoreductase(deaminating)(flavin-containing)_mitochondrion, encoded by KAI7841213.1 or KAI7837241.1 or KAI7838052.1 or KAI7838053.1 or KAI7839402.1 or KAI7842303.1 or KAI7842911.1 or KAI7845494.1 or KAI7846465.1.
- Ferulaldehyde [endoplasmicReticulum] -> coniferaldehyde [cytoplasm]. tRXN_CONIFERYL-ALDEHYDE_en_cy, no gene assigned. Closed in the default model.

Glycerolipid metabolism
- 2 H+ + 2 NADPH + Methylselenic acid -> 2 H2O + 2 NADP+ + Methaneselenol in the mitochondrion. methaneselenol:NADP+ oxidoreductase_mitochondrion, encoded by (KAI7844094.1 and KAI7845690.1) or KAI7841322.1.
- METHYLENE-THF-GLU-N + ammonium + CO2 + NADH -> THF-GLU-N + glycine + NAD+ in the mitochondrion. glycine decarboxylase;glycine cleavage complex;gcv system (EC 1.4.1.27), encoded by (KAI7835395.1 and KAI7843212.1 and KAI7843213.1) or KAI7846106.1.

L-isoleucine biosynthesis V
- 15-cis-phytoene [mitochondrion] -> 15-cis-phytoene [cytoplasm]. tRXN_CPD-12321_mi_cy, no gene assigned.

L-isoleucine degradation I
- 15-cis-phytoene [mitochondrion] -> 15-cis-phytoene [cytoplasm]. tRXN_CPD-12321_mi_cy, no gene assigned.

L-isoleucine degradation II
- 15-cis-phytoene [mitochondrion] -> 15-cis-phytoene [cytoplasm]. tRXN_CPD-12321_mi_cy, no gene assigned.

L-arginine degradation VI (arginase 2 pathway)
- 3-dehydroquinate [chloroplast] -> 3-dehydroquinate [cytoplasm]. tRXN_DEHYDROQUINATE_ch_cy, no gene assigned.
- 3-Isopropylmalate [chloroplast] -> (2R,3S)-3-isopropylmalate [mitochondrion]. tRXN_2-D-THREO-HYDROXY-3-CARBOXY-ISOCAPROATE_ch_mi, no gene assigned. Closed in the default model.

L-ornithine degradation II (Stickland reaction)
- 3-dehydroquinate [chloroplast] -> 3-dehydroquinate [cytoplasm]. tRXN_DEHYDROQUINATE_ch_cy, no gene assigned.
- 3-Isopropylmalate [chloroplast] -> (2R,3S)-3-isopropylmalate [mitochondrion]. tRXN_2-D-THREO-HYDROXY-3-CARBOXY-ISOCAPROATE_ch_mi, no gene assigned. Closed in the default model.

L-proline biosynthesis III (from L-ornithine)
- 3-dehydroquinate [chloroplast] -> 3-dehydroquinate [cytoplasm]. tRXN_DEHYDROQUINATE_ch_cy, no gene assigned.
- 3-Isopropylmalate [chloroplast] -> (2R,3S)-3-isopropylmalate [mitochondrion]. tRXN_2-D-THREO-HYDROXY-3-CARBOXY-ISOCAPROATE_ch_mi, no gene assigned. Closed in the default model.

L-histidine degradation III
- L-histidine [mitochondrion] -> L-histidine [cytoplasm]. tRXN_HIS_mi_cy, no gene assigned.
- L-alanine + hydroxypyruvate -> L-serine + pyruvate in the cytoplasm. serine--pyruvate aminotransferase;serine-pyruvate aminotransferase (EC 2.6.1.51), encoded by KAI7845829.1.

GDP-glucose biosynthesis
- O-phosphoethanolamine [cytoplasm] -> O-phosphoethanolamine [mitochondrion]. tRXN_PHOSPHORYL-ETHANOLAMINE_cy_mi, no gene assigned.

glycogen biosynthesis III (from alpha-maltose 1-phosphate)
- O-phosphoethanolamine [cytoplasm] -> O-phosphoethanolamine [mitochondrion]. tRXN_PHOSPHORYL-ETHANOLAMINE_cy_mi, no gene assigned.

glycogen degradation I
- O-phosphoethanolamine [cytoplasm] -> O-phosphoethanolamine [mitochondrion]. tRXN_PHOSPHORYL-ETHANOLAMINE_cy_mi, no gene assigned.

glycogen degradation II
- O-phosphoethanolamine [cytoplasm] -> O-phosphoethanolamine [mitochondrion]. tRXN_PHOSPHORYL-ETHANOLAMINE_cy_mi, no gene assigned.

starch degradation III
- O-phosphoethanolamine [cytoplasm] -> O-phosphoethanolamine [mitochondrion]. tRXN_PHOSPHORYL-ETHANOLAMINE_cy_mi, no gene assigned.

starch degradation V
- O-phosphoethanolamine [cytoplasm] -> O-phosphoethanolamine [mitochondrion]. tRXN_PHOSPHORYL-ETHANOLAMINE_cy_mi, no gene assigned.

streptomycin biosynthesis
- O-phosphoethanolamine [cytoplasm] -> O-phosphoethanolamine [mitochondrion]. tRXN_PHOSPHORYL-ETHANOLAMINE_cy_mi, no gene assigned.

trehalose degradation V
- O-phosphoethanolamine [cytoplasm] -> O-phosphoethanolamine [mitochondrion]. tRXN_PHOSPHORYL-ETHANOLAMINE_cy_mi, no gene assigned.

conversion of succinate to propanoate
- 2-oxobutanoate [mitochondrion] -> 2-oxobutanoate [chloroplast]. tRXN_2-OXOBUTANOATE_mi_ch, no gene assigned.

L-glutamate biosynthesis III
- alpha-carotene [cytoplasm] -> alpha-carotene [chloroplast]. tRXN_CPD1F-118_cy_ch, no gene assigned.

Fe(II) oxidation
- 3'-Phosphoadenylylselenate [cytoplasm] -> 3'-Phosphoadenylylselenate [chloroplast]. tRXN_C05696_cy_ch, no gene assigned.

NADH to cytochrome bd oxidase electron transfer I
- 3'-Phosphoadenylylselenate [cytoplasm] -> 3'-Phosphoadenylylselenate [chloroplast]. tRXN_C05696_cy_ch, no gene assigned.

NADH to cytochrome bo oxidase electron transfer I
- 3'-Phosphoadenylylselenate [cytoplasm] -> 3'-Phosphoadenylylselenate [chloroplast]. tRXN_C05696_cy_ch, no gene assigned.

ATP biosynthesis
- 9-cis-Retinal [endoplasmicReticulum] -> 9-cis-Retinal [cytoplasm]. tRXN_C16681_en_cy, no gene assigned.

L-arginine degradation V (arginine deiminase pathway)
- hn [extracellular] -> hn [thylakoidPlastid]. tRXN_C00205_ex_th, no gene assigned.

L-phenylalanine degradation II (anaerobic)
- [GL0501] DGDG(18:2(9Z,12Z)/16:4(4Z,7Z,10Z,13Z)), prokaryotic [cytoplasm] -> [GL0501] DGDG(18:2(9Z,12Z)/16:4(4Z,7Z,10Z,13Z)), prokaryotic [thylakoidPlastid]. tRXN_DGDGp-34_6_1_cy_th, no gene assigned.

L-phenylalanine degradation III
- [GL0501] DGDG(18:2(9Z,12Z)/16:4(4Z,7Z,10Z,13Z)), prokaryotic [cytoplasm] -> [GL0501] DGDG(18:2(9Z,12Z)/16:4(4Z,7Z,10Z,13Z)), prokaryotic [thylakoidPlastid]. tRXN_DGDGp-34_6_1_cy_th, no gene assigned.

L-phenylalanine degradation VI (Stickland reaction)
- [GL0501] DGDG(18:2(9Z,12Z)/16:4(4Z,7Z,10Z,13Z)), prokaryotic [cytoplasm] -> [GL0501] DGDG(18:2(9Z,12Z)/16:4(4Z,7Z,10Z,13Z)), prokaryotic [thylakoidPlastid]. tRXN_DGDGp-34_6_1_cy_th, no gene assigned.

Alanine, aspartate and glutamate metabolism
- L-glutamine + H2O + 5-phospho-alpha-D-ribose 1-diphosphate -> 5-phospho-beta-D-ribosylamine + L-glutamate + diphosphate in the mitochondrion. amidophosphoribosyltransferase;phosphoribosylpyrophosphate amidotransferase (EC 2.4.2.14), encoded by KAI7840781.1.
- sulfate + P1,P4-bis(5'-adenosyl) tetraphosphate -> ATP + adenosine 5'-phosphosulfate in the cytoplasm. APS:ATP adenylyltransferase, encoded by KAI7841171.1.

Carbon fixation in photosynthetic organisms
- D-xylulose 5-phosphate -> D-ribulose 5-phosphate in the chloroplast. ribulose-phosphate 3-epimerase;ribulose phosphate 3-epimerase;pentose-5-phosphate 3-epimerase (EC 5.1.3.1), encoded by KAI7843112.1 and KAI7845266.1.

O-Antigen nucleotide sugar biosynthesis
- ATP + 5-phospho-alpha-D-ribose 1-diphosphate -> 1-(5-phospho-beta-D-ribosyl)-ATP + diphosphate in the thylakoidPlastid. ATP-phosphoribosyl  transferase;ATP PPRTase;ATP-phosphoribosyl transferase;ATP phosphoribosyltransferase (EC 2.4.2.17), encoded by KAI7837227.1.

L-aspartate biosynthesis
- CO2 + H2O -> H+ + hydrogencarbonate in the cytoplasm. beta-carbonic anhydrase;carbonate dehydratase (EC 4.2.1.1), encoded by KAI7838875.1 or KAI7839446.1 or KAI7846013.1 or KAI7846014.1.

L-aspartate degradation I
- CO2 + H2O -> H+ + hydrogencarbonate in the cytoplasm. beta-carbonic anhydrase;carbonate dehydratase (EC 4.2.1.1), encoded by KAI7838875.1 or KAI7839446.1 or KAI7846013.1 or KAI7846014.1.

L-glutamate degradation II
- CO2 + H2O -> H+ + hydrogencarbonate in the cytoplasm. beta-carbonic anhydrase;carbonate dehydratase (EC 4.2.1.1), encoded by KAI7838875.1 or KAI7839446.1 or KAI7846013.1 or KAI7846014.1.

L-leucine degradation III
- pyruvate + glycine -> glyoxylate + L-alanine in the mitochondrion. serine--pyruvate aminotransferase;alanine--glyoxylate aminotransferase;alanine:glyoxylate aminotransferase (EC 2.6.1.44), encoded by KAI7836711.1 or (KAI7843702.1 and KAI7845708.1).

L-leucine degradation IV (Stickland reaction)
- pyruvate + glycine -> glyoxylate + L-alanine in the mitochondrion. serine--pyruvate aminotransferase;alanine--glyoxylate aminotransferase;alanine:glyoxylate aminotransferase (EC 2.6.1.44), encoded by KAI7836711.1 or (KAI7843702.1 and KAI7845708.1).

Lysine biosynthesis
- 4 H+ + Ubiquinols + NAD+ -> Ubiquinones + NADH in the mitochondrion. NADH dehydrogenase;NADH-ubiquinone oxidoreductase;proton-translocating NADH-quinone oxidoreductase;NADH:ubiquinone oxidoreductase (H+-transporting) (EC 7.1.1.2), encoded by (KAI7835770.1 and KAI7840320.1 and KAI7842023.1 and KAI7842350.1 and KAI7842375.1 and KAI7843340.1 and KAI7845002.1 and KAI7846468.1) or KAI7835796.1 or KAI7837295.1 or KAI7838730.1 or KAI7838973.1.

adenine and adenosine salvage VI
- L-glutamate + 3-phenyl-2-oxopropanoate -> 2-oxoglutarate + L-phenylalanine in the cytoplasm. phenylalanine transaminase;glutamate:phenylalanine aminotransferase;L-phenylalanine:2-oxoglutarate aminotransferase;L-phenylalanine aminotransferase;L-phenylalanine transaminase;glutamate:phenylpyruvate aminotransferase (EC 2.6.1.1, 2.6.1.57, 2.6.1.27), encoded by (KAI7836238.1 and KAI7840509.1 and KAI7843901.1 and KAI7844946.1) or KAI7841624.1 or KAI7842681.1.

violaxanthin, antheraxanthin and zeaxanthin interconversion
- L-aspartate + prephenate -> L-arogenate + oxaloacetate in the cytoplasm. L-Aspartate:2-oxoglutarate aminotransferase (EC 2.6.1.78), encoded by KAI7836238.1.
- [GL0501] MGDG(18:1(9Z)/16:0), prokaryotic + 2 H+ + oxygen + 2 Reduced-ferredoxins -> [GL0501] MGDG(18:1(9Z)/16:1(7Z)), prokaryotic + 2 H2O + 2 Oxidized-ferredoxins in the chloroplast. palmitoyl-(glycerolipid) 7-desaturase, encoded by KAI7845853.1 or KAI7836294.1. Closed in the default model.

fermentation to 2-methylbutanoate
- NADH + H+ + glutathione disulfide -> 2 glutathione + NAD+ in the cytoplasm. glutathione:NAD+ oxidoreductase, encoded by KAI7842087.1 and KAI7845496.1.

pyruvate fermentation to propanoate II (acrylate pathway)
- NADH + H+ + glutathione disulfide -> 2 glutathione + NAD+ in the cytoplasm. glutathione:NAD+ oxidoreductase, encoded by KAI7842087.1 and KAI7845496.1.

chlorophyll a biosynthesis III
- phosphoric acid + glycerol -> sn-glycerol 3-phosphate + H2O in the cytoplasm. sn-glycerol-3-phosphate phosphohydrolase, encoded by KAI7840608.1.

1,2-dichloroethane degradation
- GDP + phosphoenolpyruvate + H+ -> GTP + pyruvate in the cytoplasm. RXN-14117 (EC 2.7.1.40), encoded by KAI7835500.1 or KAI7838140.1 or KAI7843152.1 or KAI7844624.1 or KAI7835791.1 or KAI7838787.1. Closed in the default model.
- ammonia + L-homocysteine + pyruvate -> L-cystathionine + H2O in the cytoplasm. L-cystathionine L-homocysteine-lyase (deaminating; pyruvate-forming), encoded by KAI7845889.1 or KAI7841270.1 or KAI7841107.1.

Glyoxylate and dicarboxylate metabolism
- Folate + NADH + H+ -> 7,8-dihydrofolate monoglutamate + NAD+ in the cytoplasm. dihydrofolate:NAD+ oxidoreductase, encoded by KAI7835631.1 or KAI7835628.1.

Methane metabolism
- Folate + NADH + H+ -> 7,8-dihydrofolate monoglutamate + NAD+ in the cytoplasm. dihydrofolate:NAD+ oxidoreductase, encoded by KAI7835631.1 or KAI7835628.1.

One carbon pool by folate
- CDP + D-tagatofuranose 1,6-bisphosphate -> D-tagatofuranose 6-phosphate + CTP in the cytoplasm. CTP:D-tagatose 6-phosphate 1-phosphotransferase, encoded by KAI7838960.1 or KAI7843877.1 or KAI7842609.1 or KAI7844542.1.
- 3-Hydroxy-OPC8-CoA -> H2O + trans-2-Enoyl-OPC8-CoA in the cytoplasm. R07889, encoded by KAI7838795.1. Closed in the default model.

UTP and CTP dephosphorylation I
- FORMYL-THF-GLU-N + H+ -> H2O + 5-10-METHENYL-THF-GLU-N in the mitochondrion. methenyltetrahydrofolate cyclohydrolase;methenyl tetrahydrofolate cyclohydrolase;5,10-methenyl-tetrahydropteroyl-[gamma-Glu] 5-hydrolase (decyclizing);5,10-methenyltetrahydrofolate 5-hydrolase (decyclizing)_mitochondrion, encoded by KAI7845206.1.
- NADP+ + Myristoyl-ACP -> NADPH + H+ + (2E)-Tetradecenoyl-[acp] in the cytoplasm. tetradecanoyl-[acp]:NADP+ trans-2-oxidoreductase, encoded by KAI7836141.1 or (KAI7835373.1 and KAI7839836.1 and KAI7841988.1) or KAI7843055.1 or KAI7844434.1 or KAI7836759.1 or KAI7836957.1 or KAI7843303.1. Closed in the default model.

mycobacterial sulfolipid biosynthesis
- L-glutamate + oxaloacetate -> 2-oxoglutarate + L-aspartate in the mitochondrion. aspartate aminotransferase;aspartate transaminase_mitochondrion (EC 2.6.1.1), encoded by KAI7836238.1 or KAI7843901.1.

acetyl-CoA biosynthesis II (NADP-dependent pyruvate dehydrogenase)
- L-glutamate [mitochondrion] -> L-glutamate [thylakoidPlastid]. tRXN_GLT_mi_th, no gene assigned. Closed in the default model.

2-aminoethylphosphonate degradation I
- H+ [thylakoidPlastid] -> H+ [endoplasmicReticulum]. tRXN_PROTON_th_en, no gene assigned. Closed in the default model.

2-deoxy-alpha-D-ribose 1-phosphate degradation
- H+ [thylakoidPlastid] -> H+ [endoplasmicReticulum]. tRXN_PROTON_th_en, no gene assigned. Closed in the default model.

2-hydroxypenta-2,4-dienoate degradation
- H+ [thylakoidPlastid] -> H+ [endoplasmicReticulum]. tRXN_PROTON_th_en, no gene assigned. Closed in the default model.

L-threonine degradation IV
- H+ [thylakoidPlastid] -> H+ [endoplasmicReticulum]. tRXN_PROTON_th_en, no gene assigned. Closed in the default model.

acetylene degradation (anaerobic)
- H+ [thylakoidPlastid] -> H+ [endoplasmicReticulum]. tRXN_PROTON_th_en, no gene assigned. Closed in the default model.

ethanol degradation I
- H+ [thylakoidPlastid] -> H+ [endoplasmicReticulum]. tRXN_PROTON_th_en, no gene assigned. Closed in the default model.

ethanolamine utilization
- H+ [thylakoidPlastid] -> H+ [endoplasmicReticulum]. tRXN_PROTON_th_en, no gene assigned. Closed in the default model.

sulfoacetaldehyde degradation IV
- H+ [thylakoidPlastid] -> H+ [endoplasmicReticulum]. tRXN_PROTON_th_en, no gene assigned. Closed in the default model.

triethylamine degradation
- H+ [thylakoidPlastid] -> H+ [endoplasmicReticulum]. tRXN_PROTON_th_en, no gene assigned. Closed in the default model.

L-serine biosynthesis II
- trans-2-Enoyl-OPC8-CoA [endoplasmicReticulum] -> trans-2-Enoyl-OPC8-CoA [cytoplasm]. tRXN_C16328_en_cy, no gene assigned. Closed in the default model.
- Malonyl-[acyl-carrier protein] + Decanoyl-ACP -> Acyl-carrier protein + CO2 + 3-oxododecanoyl-acp in the cytoplasm. Decanoyl-[acyl-carrier protein]:malonyl-[acyl-carrier-protein] C-acyltransferase (decarboxylating), encoded by (KAI7835373.1 and KAI7839836.1 and KAI7841988.1) or KAI7838733.1 or KAI7836640.1 or KAI7844434.1. Closed in the default model.

superpathway of photosynthetic hydrogen production
- citrate -> H2O + cis-Aconitate in the mitochondrion. citrate dehydratase;aconitase;aconitate hydratase;citrate hydro-lyase;citrate hydro-lyase (cis-aconitate-forming);Cytoplasmic aconitate hydratase, encoded by KAI7840319.1. Closed in the default model.

Propanoate metabolism
- H2O + Homocarnosine -> 4-aminobutanoate + L-histidine in the cytoplasm. alpha-Aminobutyryl histidine hydrolase, encoded by KAI7835447.1 or KAI7836125.1. Closed in the default model.
- (2R,3S)-3-isopropylmalate -> H2O + 2-Isopropylmaleate in the cytoplasm. 3-Isopropylmalate hydro-lyase, encoded by KAI7836944.1 and KAI7845517.1. Closed in the default model.

Biotin metabolism
- D-glucopyranose-6-phosphate -> 6-O-phosphonato-beta-D-fructofuranose in the cytoplasm. glucose-6-phosphate isomerase;phosphoglucose isomerase;phosphohexose isomerase;glucose 6-phosphate isomerase;Glucose-6-phosphate isomerase (EC 5.3.1.9), encoded by KAI7835527.1 and KAI7837397.1. Closed in the default model.

UTP and CTP dephosphorylation II
- NADP+ + Myristoyl-ACP -> NADPH + H+ + (2E)-Tetradecenoyl-[acp] in the cytoplasm. tetradecanoyl-[acp]:NADP+ trans-2-oxidoreductase, encoded by KAI7836141.1 or (KAI7835373.1 and KAI7839836.1 and KAI7841988.1) or KAI7843055.1 or KAI7844434.1 or KAI7836759.1 or KAI7836957.1 or KAI7843303.1. Closed in the default model.

choline degradation I
- NADP+ + hexadecanoyl-acp -> NADPH + H+ + (2E)-Hexadecenoyl-[acp] in the cytoplasm. hexadecanoyl-[acp]:NADP+ trans-2-oxidoreductase, encoded by KAI7836141.1 or (KAI7835373.1 and KAI7839836.1 and KAI7841988.1) or KAI7843055.1 or KAI7844434.1 or KAI7836759.1 or KAI7836957.1 or KAI7843303.1. Closed in the default model.

choline degradation IV
- NADP+ + hexadecanoyl-acp -> NADPH + H+ + (2E)-Hexadecenoyl-[acp] in the cytoplasm. hexadecanoyl-[acp]:NADP+ trans-2-oxidoreductase, encoded by KAI7836141.1 or (KAI7835373.1 and KAI7839836.1 and KAI7841988.1) or KAI7843055.1 or KAI7844434.1 or KAI7836759.1 or KAI7836957.1 or KAI7843303.1. Closed in the default model.

glycine betaine biosynthesis I (Gram-negative bacteria)
- NADP+ + hexadecanoyl-acp -> NADPH + H+ + (2E)-Hexadecenoyl-[acp] in the cytoplasm. hexadecanoyl-[acp]:NADP+ trans-2-oxidoreductase, encoded by KAI7836141.1 or (KAI7835373.1 and KAI7839836.1 and KAI7841988.1) or KAI7843055.1 or KAI7844434.1 or KAI7836759.1 or KAI7836957.1 or KAI7843303.1. Closed in the default model.

glycine betaine biosynthesis II (Gram-positive bacteria)
- NADP+ + hexadecanoyl-acp -> NADPH + H+ + (2E)-Hexadecenoyl-[acp] in the cytoplasm. hexadecanoyl-[acp]:NADP+ trans-2-oxidoreductase, encoded by KAI7836141.1 or (KAI7835373.1 and KAI7839836.1 and KAI7841988.1) or KAI7843055.1 or KAI7844434.1 or KAI7836759.1 or KAI7836957.1 or KAI7843303.1. Closed in the default model.

glycine betaine biosynthesis III (plants)
- NADP+ + hexadecanoyl-acp -> NADPH + H+ + (2E)-Hexadecenoyl-[acp] in the cytoplasm. hexadecanoyl-[acp]:NADP+ trans-2-oxidoreductase, encoded by KAI7836141.1 or (KAI7835373.1 and KAI7839836.1 and KAI7841988.1) or KAI7843055.1 or KAI7844434.1 or KAI7836759.1 or KAI7836957.1 or KAI7843303.1. Closed in the default model.

L-ornithine biosynthesis I
- 2-iminopropanoate + H2O -> ammonia + pyruvate in the cytoplasm. 2-iminopropanoate aminohydrolase, encoded by KAI7845641.1. Closed in the default model.
- Reduced-ferredoxins [cytoplasm] -> Reduced-ferredoxins [endoplasmicReticulum]. tRXN_Reduced-ferredoxins_cy_en, no gene assigned. Closed in the default model.

heme degradation II
- [GL0501] MGDG(18:2(9Z,12Z)/16:1(7Z)), prokaryotic + 2 H+ + oxygen + 2 Reduced-ferredoxins -> [GL0501] MGDG(18:2(9Z,12Z)/16:2(7Z,10Z)), prokaryotic + 2 H2O + 2 Oxidized-ferredoxins in the chloroplast. omega-6 fatty acid desaturase, chloroplastic, encoded by KAI7840751.1. Closed in the default model.

phycoerythrobilin biosynthesis I
- [GL0501] MGDG(18:2(9Z,12Z)/16:1(7Z)), prokaryotic + 2 H+ + oxygen + 2 Reduced-ferredoxins -> [GL0501] MGDG(18:2(9Z,12Z)/16:2(7Z,10Z)), prokaryotic + 2 H2O + 2 Oxidized-ferredoxins in the chloroplast. omega-6 fatty acid desaturase, chloroplastic, encoded by KAI7840751.1. Closed in the default model.

phycoerythrobilin biosynthesis II
- [GL0501] MGDG(18:2(9Z,12Z)/16:1(7Z)), prokaryotic + 2 H+ + oxygen + 2 Reduced-ferredoxins -> [GL0501] MGDG(18:2(9Z,12Z)/16:2(7Z,10Z)), prokaryotic + 2 H2O + 2 Oxidized-ferredoxins in the chloroplast. omega-6 fatty acid desaturase, chloroplastic, encoded by KAI7840751.1. Closed in the default model.

phycourobilin biosynthesis
- [GL0501] MGDG(18:2(9Z,12Z)/16:1(7Z)), prokaryotic + 2 H+ + oxygen + 2 Reduced-ferredoxins -> [GL0501] MGDG(18:2(9Z,12Z)/16:2(7Z,10Z)), prokaryotic + 2 H2O + 2 Oxidized-ferredoxins in the chloroplast. omega-6 fatty acid desaturase, chloroplastic, encoded by KAI7840751.1. Closed in the default model.

phytochromobilin biosynthesis
- [GL0501] MGDG(18:2(9Z,12Z)/16:1(7Z)), prokaryotic + 2 H+ + oxygen + 2 Reduced-ferredoxins -> [GL0501] MGDG(18:2(9Z,12Z)/16:2(7Z,10Z)), prokaryotic + 2 H2O + 2 Oxidized-ferredoxins in the chloroplast. omega-6 fatty acid desaturase, chloroplastic, encoded by KAI7840751.1. Closed in the default model.

Phenylalanine, tyrosine and tryptophan biosynthesis
- H2O + NADP+ + 4-Aminobutanal -> 2 H+ + NADPH + GABA in the mitochondrion. RXN-14209_mitochondrion, encoded by KAI7838277.1 or KAI7843054.1 or KAI7845087.1. Closed in the default model.